RNA biosynthesis > transcriptional regulation > Homeobox  transcription factor superfamily > transcription factor (LD)
Manihot esculenta, MapMan bin assignment (MapMan store resource 540)

Identifier: 15.5.3.9
Parent bin: RNA biosynthesis > transcriptional regulation > Homeobox  transcription factor superfamily

Genes assigned to this bin (1):
- LOC110614404 (homeobox protein LUMINIDEPENDENS)
